Glutathione metabolism in Nocardioides flavescens

Class: Sulfur metabolism. Proteins placed by automatic annotation (unreviewed entries).

Member: glutathione gamma-glutamate hydrolase (EC 3.4.19.13); gamma-glutamyltransferase (EC 2.3.2.2). Genes: ggt (GRQ65_20320, A0A6L7F3S9)
  an S-substituted glutathione + H2O = an S-substituted L-cysteinylglycine + L-glutamate [RHEA:59468]
  an N-terminal (5-L-glutamyl)-[peptide] + an alpha-amino acid = 5-L-glutamyl amino acid + an N-terminal L-alpha-aminoacyl-[peptide] [RHEA:23904]
  glutathione + H2O = L-cysteinylglycine + L-glutamate [RHEA:28807]
